EMBL GEMs Azospirillum lipoferum R1C: Pentose phosphate pathway
Organism: Azospirillum lipoferum R1C
12 reactions and 12 genes.
The model file names no subsystems; reactions are grouped by the subsystem or pathway that their identifiers have in BiGG, VMH, KEGG or MetaCyc, so a group may be only a fragment of its pathway.

1. 6-phosphogluconate dehydratase (EDD), EC 4.2.1.12
   6-Phospho-D-gluconate → 2-Dehydro-3-deoxy-D-gluconate 6-phosphate + H2O  (cytosol)
   Genes: WP_085553075.1 or WP_085553809.1

2. 2-dehydro-3-deoxy-phosphogluconate aldolase (EDA), EC 4.1.2.55
   2-Dehydro-3-deoxy-D-gluconate 6-phosphate → Glyceraldehyde 3-phosphate + Pyruvate  (cytosol)
   Genes: WP_085552877.1

3. Transaldolase (TALA), EC 2.2.1.2
   Glyceraldehyde 3-phosphate + Sedoheptulose 7-phosphate ⇌ D-Erythrose 4-phosphate + D-Fructose 6-phosphate  (cytosol)
   Genes: WP_085557304.1

4. Sedoheptulose 1,7-bisphosphate D-glyceraldehyde-3-phosphate-lyase (FBA3), EC 4.1.2.13
   Sedoheptulose 1,7-bisphosphate ⇌ Dihydroxyacetone phosphate + D-Erythrose 4-phosphate  (cytosol)

5. Transketolase (TKT2), EC 2.2.1.1
   D-Erythrose 4-phosphate + D-Xylulose 5-phosphate ⇌ D-Fructose 6-phosphate + Glyceraldehyde 3-phosphate  (cytosol)
   Genes: WP_085556337.1 or (WP_085552365.1 and WP_085554416.1) or (WP_085554416.1 and WP_085554684.1)

6. Transketolase (TKT1), EC 2.2.1.1
   Alpha-D-Ribose 5-phosphate + D-Xylulose 5-phosphate ⇌ Glyceraldehyde 3-phosphate + Sedoheptulose 7-phosphate  (cytosol)
   Genes: WP_085556337.1 or (WP_085552365.1 and WP_085554416.1) or (WP_085554416.1 and WP_085554684.1)

7. Phosphofructokinase (s7p) (PFK_3), EC 2.7.1.11
   ATP + Sedoheptulose 7-phosphate → ADP + H+ + Sedoheptulose 1,7-bisphosphate  (cytosol)
   Genes: WP_085554763.1

8. Glucose 6-phosphate dehydrogenase (G6PDH2r), EC 1.1.1.49
   D-Glucose 6-phosphate + NADP+ ⇌ 6-phospho-D-glucono-1,5-lactone + H+ + NADPH  (cytosol)
   Genes: WP_085553668.1

9. Glucose 6 phosphate isomerase (G6PI), EC 5.3.1.9
   D-Glucose 6-phosphate ⇌ Beta D glucose 6 phosphate  (cytosol)

10. Beta-D-Glucose-6-phosphate NADP+ 1-oxoreductase (G6PBDH), EC 1.1.1.49
   NADP+ + Beta D glucose 6 phosphate → 6-phospho-D-glucono-1,5-lactone + H+ + NADPH  (cytosol)
   Genes: WP_085553668.1

11. Ribose-5-phosphate isomerase (RPI), EC 5.3.1.6
   Alpha-D-Ribose 5-phosphate ⇌ D-Ribulose 5-phosphate  (cytosol)
   Genes: WP_085557188.1

12. Ribulose 5-phosphate 3-epimerase (RPE), EC 5.1.3.1
   D-Ribulose 5-phosphate ⇌ D-Xylulose 5-phosphate  (cytosol)
   Genes: WP_085556373.1

Genes: WP_085552877.1, WP_085553075.1, WP_085553809.1, WP_085553668.1, WP_085554763.1, WP_085556373.1, WP_085557188.1, WP_085557304.1, WP_085556337.1, WP_085552365.1, WP_085554416.1, WP_085554684.1